A KEGG organism pathway
Organism: Kingella potus (Prokaryotes > Bacteria > Betaproteobacteria > Kingella)
Derived from the reference map by orthology, which does not show that the pathway is active here.

## Reactions
- L-Aspartate => 4-Phospho-L-aspartate. ATP + L-Aspartate <=> ADP + 4-Phospho-L-aspartate (R00480, EC 2.7.2.4). Catalysed by aspartate kinase: LVJ84_08285.
- Sulfate => Adenylyl sulfate. ATP + Sulfate <=> Diphosphate + Adenylyl sulfate (R00529, EC 2.7.7.4). Catalysed by sulfate adenylyltransferase subunit 2: cysD (LVJ84_08755).
- Pyruvate + L-Aspartate 4-semialdehyde => (2S,4S)-4-Hydroxy-2,3,4,5-tetrahydrodipicolinate. L-Aspartate 4-semialdehyde + Pyruvate <=> (2S,4S)-4-Hydroxy-2,3,4,5-tetrahydrodipicolinate + H2O (R10147, EC 4.3.3.7). Catalysed by 4-hydroxy-tetrahydrodipicolinate synthase: dapA (LVJ84_10110).
- (2S,4S)-4-Hydroxy-2,3,4,5-tetrahydrodipicolinate => 2,3,4,5-Tetrahydrodipicolinate. 2,3,4,5-Tetrahydrodipicolinate + NAD+ + H2O <=> (2S,4S)-4-Hydroxy-2,3,4,5-tetrahydrodipicolinate + NADH + H+ (R04198, EC 1.17.1.8). Catalysed by 4-hydroxy-tetrahydrodipicolinate reductase: dapB (LVJ84_08705).
- (2S,4S)-4-Hydroxy-2,3,4,5-tetrahydrodipicolinate => 2,3,4,5-Tetrahydrodipicolinate. 2,3,4,5-Tetrahydrodipicolinate + NADP+ + H2O <=> (2S,4S)-4-Hydroxy-2,3,4,5-tetrahydrodipicolinate + NADPH + H+ (R04199, EC 1.17.1.8). Catalysed by 4-hydroxy-tetrahydrodipicolinate reductase: dapB.

Name of this pathway: Monobactam biosynthesis - Kingella potus
KEGG pathway kpot00261
Class: Metabolism > Biosynthesis of other secondary metabolites
